GMP biosynthesis in Talaromyces islandicus

Class: Purine metabolism. Proteins placed by automatic annotation (unreviewed entries).

Sub-pathway: GMP from XMP (L-Gln route)
Step 1 of 1: GMP synthase (glutamine-hydrolyzing) (EC 6.3.5.2). Genes: PISL3812_03859 (A0A0U1LTV6)
  XMP + L-glutamine + ATP + H2O = GMP + L-glutamate + AMP + diphosphate + 2 H(+) [RHEA:11680]
